Organism: Elaeis guineensis
Source: MapMan bin assignment (PLAZA 5.0)

Genes assigned to this bin (1):
- p5.00_sc00012_p0027

MapMan bin: Phytohormone action > ethylene > perception and signal transduction > signal transducer EIN2 kinase (CTR1)
Identifier: 11.5.2.5
Parent bin: Phytohormone action > ethylene > perception and signal transduction
